Pathway: Chlorocyclohexane and chlorobenzene degradation - Methyloceanibacter caenitepidi
KEGG pathway mcg00361
Organism: Methyloceanibacter caenitepidi (Prokaryotes > Bacteria > Alphaproteobacteria > Methyloceanibacter)
The steps and any description are KEGG's general ones. This genome's genes are matched to them by orthology.
Only part of this genome's gene assignments is listed here.
Class: Metabolism > Xenobiotics biodegradation and metabolism

[Reactions]
  Chloroacetic acid => Glycolate. Chloroacetic acid + H2O <=> Glycolate + Hydrochloric acid (R05287, EC 3.8.1.2). Catalysed by 2-haloacid dehalogenase: GL4_2253.
